ccrgem Chondrus 1.3: nitrate reduction VI (assimilatory)
Organism: Chondrus crispus
3 reactions and 6 genes.

1. ammonia:ferredoxin oxidoreductase (FERREDOXIN--NITRITE-REDUCTASE-RXN)
   nitrite + 6 a reduced ferredoxin [iron-sulfur] cluster + 8 H+ -> 2 H2O + 6 an oxidized ferredoxin [iron-sulfur] cluster + ammonium  (cytosol)
   Genes: CHC_T00003048001_1

2. Glutamate dehydrogenase (GLUTDEHYD-RXN)
   H2O + NADP+ + L-glutamate <-> 2-oxoglutarate + ammonium + H+ + NADPH  (cytosol)
   Genes: (CHC_T00010235001) or (CHC_T00010235001_1)

3. L-Glutamate:ammonia ligase (ADP-forming) (GLUTAMINESYN-RXN)
   ATP + L-glutamate + ammonium -> H+ + phosphate + L-glutamine + ADP  (cytosol)
   Genes: (CHC_T00005454001_1) or (CHC_T00005451001_1) or (CHC_T00010135001_1)

Genes: CHC_T00003048001_1, CHC_T00010235001, CHC_T00010235001_1, CHC_T00005454001_1, CHC_T00005451001_1, CHC_T00010135001_1